Organism: Oryza rufipogon

Inferred computationally, by protein orthology, from the curated rice pathway; names of forms and residue numbers follow that pathway's proteins.

Steps in order:

Step 1: alpha,alpha-trehalose-phosphate synthase (UDP-forming)
Equation: G6P + UDP-Glc → UDP + αα-T6P + H+
Takes place in: cytosol
Enzyme or catalyst: alpha,alpha-trehalose-phosphate synthase (UDP-forming), alpha,alpha-trehalose-phosphate synthase (UDP-forming) activity (EC 2.4.1.15)
Where:
  G6P = alpha-D-glucose 6-phosphate(2-)
  UDP-Glc = UDP-alpha-D-glucose(2-)
  αα-T6P = alpha,alpha-trehalose 6-phosphate
  alpha,alpha-trehalose-phosphate synthase (UDP-forming) = any of ORUFI03G09100, ORUFI09G10040, ORUFI05G24340, ORUFI09G08850, ORUFI02G36950, ORUFI09G11780
Followed by: step 2

Step 2: Trehalose-phosphatase
Equation: αα-T6P + H2O → alpha,alpha'-trehalose + Pi
Takes place in: cytosol
Enzyme or catalyst: ORUFI10G19200, trehalose-phosphatase activity (EC 3.1.3.12)

Participating genes (7): ORUFI02G36950, ORUFI03G09100, ORUFI05G24340, ORUFI09G08850, ORUFI09G10040, ORUFI09G11780, ORUFI10G19200

Name of the pathway: Trehalose biosynthesis I
Plant Reactome R-ORU-1119516; GO: trehalose biosynthetic process (GO:0005992)

Parent pathway: Carbohydrate metabolism